Organism: Saccharopolyspora hirsuta. Proteins placed by automatic annotation (unreviewed entries).

Member: pyrroloquinoline-quinone synthase (EC 1.3.3.11). Genes: pqqC (F1721_31530, A0A5M7B9D2)
  6-(2-amino-2-carboxyethyl)-7,8-dioxo-1,2,3,4,7,8-hexahydroquinoline-2,4-dicarboxylate + 3 O2 = pyrroloquinoline quinone + 2 H2O2 + 2 H2O + H(+) [RHEA:10692]
Member: PqqA peptide cyclase (EC 1.21.98.4). Genes: pqqE (F1721_31520, A0A5M7BBH5), pqqE (F1721_22000, A0A5M7BVZ4)
  [PQQ precursor protein] + S-adenosyl-L-methionine = E-Y cross-linked-[PQQ precursor protein] + 5'-deoxyadenosine + L-methionine + H(+) [RHEA:56836]
Other members. Genes: pqqB (F1721_31535, A0A5M7B8T0), pqqA (F1721_31540, A0A5M7B939), pqqD (F1721_31525, A0A5M7BEX4), pqqA (F1721_21990, A0A5M7BML3), pqqD (F1721_21995, A0A5M7BTJ0)

Pathway: pyrroloquinoline quinone biosynthesis (cofactor biosynthesis) in Saccharopolyspora hirsuta.
